A KEGG organism pathway
Organism: Streptomyces carpaticus SCPM-O-B-9993 (Prokaryotes > Bacteria > Actinomycetota > Kitasatosporales)
Genes are placed on KEGG's reference pathway by orthology. The organism may not use every step.
Only part of this genome's gene assignments is listed here.

Genes
* rho (N0X72_21230): transcription termination factor Rho [K03628]
* groL (N0X72_17000): chaperonin GroEL [K04077; EC 5.6.1.7]
* groL (N0X72_17815): chaperonin GroEL [K04077; EC 5.6.1.7]

The pathway described above: RNA degradation - Streptomyces carpaticus SCPM-O-B-9993
KEGG pathway scaf03018
Class: Genetic Information Processing > Folding, sorting and degradation

The correct processing, quality control and turnover of cellular RNA molecules are critical to many aspects in the expression of genetic information. In eukaryotes, two major pathways of mRNA decay exist and both pathways are initiated by poly(A) shortening of the mRNA. In the 5' to 3' pathway, this is followed by decapping which then permits the 5' to 3' exonucleolytic degradation of transcripts. In the 3' to 5' pathway, the exosome, a large multisubunit complex, plays a key role. The exosome exists in archaeal cells, too. In bacteria, endoribonuclease E, a key enzyme involved in RNA decay and processing, organizes a protein complex called degradosome. RNase E or R interacts with the phosphate-dependent exoribonuclease polynucleotide phosphorylase, DEAD-box helicases, and additional factors in the RNA-degrading complex.
